L-arginine biosynthesis in Halalkalibacter krulwichiae

Class: Amino-acid biosynthesis. Proteins placed by automatic annotation (unreviewed entries).

Sub-pathway: N(2)-acetyl-L-ornithine from L-glutamate
Step 1 of 4: amino-acid N-acetyltransferase (EC 2.3.1.1); glutamate N-acetyltransferase (EC 2.3.1.35). Genes: argJ (BkAM31D_17595, A0A1X9MDL7)
  L-glutamate + acetyl-CoA = N-acetyl-L-glutamate + CoA + H(+) [RHEA:24292]
  N(2)-acetyl-L-ornithine + L-glutamate = N-acetyl-L-glutamate + L-ornithine [RHEA:15349]
Step 2 of 4: acetylglutamate kinase (EC 2.7.2.8). Genes: argB (BkAM31D_17590, A0A1X9MDI6)
  N-acetyl-L-glutamate + ATP = N-acetyl-L-glutamyl 5-phosphate + ADP [RHEA:14629]
Step 3 of 4: N-acetyl-gamma-glutamyl-phosphate reductase (EC 1.2.1.38). Genes: argC (BkAM31D_17600, A0A1X9MDK0)
  N-acetyl-L-glutamate 5-semialdehyde + phosphate + NADP(+) = N-acetyl-L-glutamyl 5-phosphate + NADPH + H(+) [RHEA:21588]

Sub-pathway: carbamoyl phosphate from bicarbonate
Step 1 of 1: carbamoyl-phosphate synthase (glutamine-hydrolyzing) (EC 6.3.5.5). Genes: carA_1 (BkAM31D_15105, A0A1X9MCD9), carA_2 (BkAM31D_17575, A0A1X9MFT9)
  hydrogencarbonate + L-glutamine + 2 ATP + H2O = carbamoyl phosphate + L-glutamate + 2 ADP + phosphate + 2 H(+) [RHEA:18633]
  L-glutamine + H2O = L-glutamate + NH4(+) [RHEA:15889]
Step 1 of 1: carbamoyl-phosphate synthase (glutamine-hydrolyzing) (EC 6.3.5.5); carbamoyl-phosphate synthase (ammonia) (EC 6.3.4.16). Genes: carB_1 (BkAM31D_15100, A0A1X9MC87), carB_2 (BkAM31D_17570, A0A1X9MH99)
  hydrogencarbonate + L-glutamine + 2 ATP + H2O = carbamoyl phosphate + L-glutamate + 2 ADP + phosphate + 2 H(+) [RHEA:18633]
  hydrogencarbonate + NH4(+) + 2 ATP = carbamoyl phosphate + 2 ADP + phosphate + 2 H(+) [RHEA:18029]

Sub-pathway: L-arginine from L-ornithine and carbamoyl phosphate
Step 2 of 3: argininosuccinate synthase (EC 6.3.4.5). Genes: argG (BkAM31D_18785, A0A1X9ME38)
  L-citrulline + L-aspartate + ATP = 2-(N(omega)-L-arginino)succinate + AMP + diphosphate + H(+) [RHEA:10932]
Step 3 of 3: argininosuccinate lyase (EC 4.3.2.1). Genes: argH (BkAM31D_18780, A0A1X9ME51)
  2-(N(omega)-L-arginino)succinate = fumarate + L-arginine [RHEA:24020]

Not placed at a step:
Other members. Genes: argR (BkAM31D_16845, A0A1X9MD76)
